Protein ubiquitination in Orycteropus afer afer

Class: Protein modification. Proteins placed by automatic annotation (unreviewed entries).

Member: non-specific serine/threonine protein kinase (EC 2.7.11.1). Genes: DCAF1 (A0A8B7ARP9)
  L-seryl-[protein] + ATP = O-phospho-L-seryl-[protein] + ADP + H(+) [RHEA:17989]
  L-threonyl-[protein] + ATP = O-phospho-L-threonyl-[protein] + ADP + H(+) [RHEA:46608]
Member: small monomeric GTPase (EC 3.6.5.2). Genes: RAB40C (A0A8B7B621), RAB40B (A0A8B7BC46)
  GTP + H2O = GDP + phosphate + H(+) [RHEA:19669]
Other members. Genes: DCAF13 (A0A8B6ZBH7), RNF170 (A0A8B6ZC46), UBR1 (A0A8B6ZD01), FBXO43 (A0A8B6ZD73), RNF152 (A0A8B6ZDF6), MIB1 (A0A8B6ZDQ9), NEDD4 (A0A8B6ZE29), ITCH (A0A8B6ZFT3), CBL (A0A8B6ZGG4), UBE4A (A0A8B6ZHT8), SPSB2 (A0A8B6ZI05), NEDD4L (A0A8B6ZI78), ASB14 (A0A8B6ZIG2), WSB1 (A0A8B6ZIQ1), UBR2 (A0A8B6ZK74), WSB2 (A0A8B6ZL25), DTX1 (A0A8B6ZL37), ANAPC5 (A0A8B6ZL81), RNF114 (A0A8B6ZLE5), HECTD1 (A0A8B6ZM48), KLHL3 (A0A8B6ZN80), KLHL36 (A0A8B6ZNS6), RNF166 (A0A8B6ZP11), RING1 (A0A8B6ZP73), ASB8 (A0A8B6ZQ37), NEURL2 (A0A8B6ZRJ9), SIAH2 (A0A8B6ZRP2), ASB4 (A0A8B6ZS85), KCTD21 (A0A8B6ZTP6), FBXO31 (A0A8B6ZTR7), RNF8 (A0A8B6ZUM8), HECW1 (A0A8B6ZUR6), SOCS1 (A0A8B6ZV35), SPSB3 (A0A8B6ZV55), SOCS7 (A0A8B6ZWY3), WWP2 (A0A8B6ZWZ0), ANAPC16 (A0A8B6ZXX0), CUL4A (A0A8B6ZY05), CUL2 (A0A8B6ZY55), LOC103197907 (A0A8B6ZYE6), SPSB1 (A0A8B6ZYL8), KLHL21 (A0A8B7A084), TRAF6 (A0A8B7A0H4), FBXO32 (A0A8B7A0Z2), ASB1 (A0A8B7A188), SKP1 (A0A8B7A1W7), DTX2 (A0A8B7A2Z0), SH3RF3 (A0A8B7A300), UBE4B (A0A8B7A3N9), FBXO25 (A0A8B7A3T9), DTX3L (A0A8B7A3Y8), ASB2 (A0A8B7A421), SYVN1 (A0A8B7A4T4), CBLC (A0A8B7A537), PRPF19 (A0A8B7A580), CBLL1 (A0A8B7A595), FBXO5 (A0A8B7A5H1), MIB2 (A0A8B7A6N3), ASB18 (A0A8B7A6R3), TTC3 (A0A8B7A719), TULP4 (A0A8B7A7R2), HERC2 (A0A8B7A885), ASB6 (A0A8B7A8J7), KLHL25 (A0A8B7A8K2), SOCS2 (A0A8B7A8N8), RAD18 (A0A8B7A9C9), RNF146 (A0A8B7A9Y8), PELI3 (A0A8B7AA27), DDB1 (A0A8B7AAL0), SIAH1 (A0A8B7AAV9), CBLB (A0A8B7ABD8), KLHL17 (A0A8B7AC24), SPSB4 (A0A8B7ACK7), UBAC1 (A0A8B7ACQ4), ANAPC2 (A0A8B7ACT2), SIAH3 (A0A8B7ADG3), UHRF2 (A0A8B7AEW1), ZNRF3 (A0A8B7AF85), ASB15 (A0A8B7AG31), CRBN (A0A8B7AH90), DCAF11 (A0A8B7AHA8), RNF168 (A0A8B7AHZ1), FBXO45 (A0A8B7AI91), DTX3 (A0A8B7AJP7), SOCS4 (A0A8B7AKE9), PELI2 (A0A8B7AKF4), MKRN3 (A0A8B7AKS4), RNF20 (A0A8B7AKZ1), FBXL5 (A0A8B7AL83), ASB10 (A0A8B7ALD1), ASB5 (A0A8B7ALR6), RNF5 (A0A8B7APQ6), MARCHF9 (A0A8B7APY7), RNF182 (A0A8B7AQ14), RNF40 (A0A8B7AQF1), KCTD11 (A0A8B7AR29), LOC103206464 (A0A8B7ARF7), ASB11 (A0A8B7ASP8), SH3RF1 (A0A8B7ASZ5), UBR3 (A0A8B7ATY1), CUL4B (A0A8B7AUA7), HECW2 (A0A8B7AUU2), LOC103207593 (A0A8B7AV45), CISH (A0A8B7AV65), RNF138 (A0A8B7AVQ0), KEAP1 (A0A8B7AW14), DTX4 (A0A8B7AWR9), ASB3 (A0A8B7AX89), RNF126 (A0A8B7AXP5), RNF125 (A0A8B7AZ41), ASB16 (A0A8B7AZQ7), CHFR (A0A8B7B029), KLHL22 (A0A8B7B0C8), RNF185 (A0A8B7B0F7), RNF41 (A0A8B7B0J4), SOCS6 (A0A8B7B0T8), CUL3 (A0A8B7B1A1), PELI1 (A0A8B7B1V6), SHARPIN (A0A8B7B3L9), UBA7 (A0A8B7B4B6), WWP1 (A0A8B7B6N7), KLHL15 (A0A8B7B7H6), HUWE1 (A0A8B7B7X4), RNF43 (A0A8B7B8C5), UBA1 (A0A8B7BBT7), ASB12 (A0A8B7BBV4), SOCS3 (A0A8B7BC97), MARCHF4 (A0A8B7BDC1), ASB7 (A0A8B7BDN6)
